Clusters of the STRING functional association network
Organism: Alteromonas mediterranea

Mixed, incl. External side of plasma membrane, and Hydrophobe/amphiphile efflux-1 HAE1: AMJ83613.1, AMJ83614.1, AMJ83615.1, AMJ83616.1, AMJ83617.1
Mixed, incl. Outer membrane efflux protein, and HlyD family secretion protein: AV941_00800, AMJ81095.1, AMJ81096.1, AMJ84608.1, AMJ81097.1, AMJ81098.1, AMJ81206.1, AMJ84611.1, AMJ81207.1, AMJ81208.1, AMJ81209.1, AMJ81210.1, AMJ81211.1, AMJ84612.1, AMJ81212.1, AMJ84613.1, AMJ84616.1, AMJ81243.1, AMJ81244.1, AMJ81245.1, AMJ81246.1, AMJ81247.1, AMJ82393.1, AMJ83576.1, AMJ83577.1, AMJ83578.1, AMJ83579.1, AMJ83580.1, AMJ83581.1, AMJ83582.1, AMJ83583.1, AMJ84786.1, AMJ83584.1, AMJ83585.1, AMJ83586.1
Mixed, incl. Outer membrane efflux protein, and Cation efflux family: AV941_00800, AMJ81095.1, AMJ81096.1, AMJ84608.1, AMJ81097.1, AMJ81098.1, AMJ84616.1, AMJ81243.1, AMJ81244.1, AMJ81245.1, AMJ81246.1, AMJ81247.1, AMJ83576.1, AMJ83577.1, AMJ83578.1, AMJ83579.1, AMJ83580.1, AMJ83581.1, AMJ83582.1, AMJ83583.1, AMJ84786.1, AMJ83584.1, AMJ83585.1, AMJ83586.1
Mixed, incl. Outer membrane efflux protein, and AcrB/AcrD/AcrF family: AV941_00800, AMJ81095.1, AMJ81096.1, AMJ84608.1, AMJ81097.1, AMJ81098.1, AMJ84616.1, AMJ81243.1, AMJ81244.1, AMJ81245.1, AMJ81246.1, AMJ81247.1
Mixed, incl. Helix_turn_helix, mercury resistance, and Outer membrane efflux protein: AV941_00800, AMJ81095.1, AMJ81096.1, AMJ84608.1, AMJ81097.1, AMJ81098.1
Mixed, incl. Cation efflux family, and Outer membrane efflux protein: AMJ84616.1, AMJ81243.1, AMJ81244.1, AMJ81245.1, AMJ81246.1
Mixed, incl. Cation efflux family, and Outer membrane efflux protein: AMJ83576.1, AMJ83577.1, AMJ83578.1, AMJ83579.1, AMJ83580.1, AMJ83581.1, AMJ83582.1, AMJ83583.1, AMJ84786.1, AMJ83584.1, AMJ83585.1, AMJ83586.1
Mixed, incl. Outer membrane efflux protein, and MMPL family: AMJ83578.1, AMJ83579.1, AMJ83580.1, AMJ83581.1, AMJ83582.1, AMJ83583.1, AMJ84786.1
Mixed, incl. Copper ion binding, and Domain of unknown function (DUF4440): AMJ81206.1, AMJ84611.1, AMJ81207.1, AMJ81208.1, AMJ81209.1, AMJ81210.1, AMJ81211.1, AMJ84612.1, AMJ81212.1, AMJ84613.1, AMJ82393.1
Mixed, incl. Outer membrane efflux protein, and AcrB/AcrD/AcrF family: AMJ81206.1, AMJ84611.1, AMJ81207.1, AMJ81208.1, AMJ81209.1
Mixed, incl. Mce/MlaD, and Membrane fusion protein, biotin-lipoyl like domain: AMJ82206.1, AMJ82207.1, AMJ82208.1, AMJ82209.1, AMJ82210.1, AMJ82211.1, AMJ84688.1, AMJ82212.1
Mixed, incl. BCCT transporter, conserved site, and Coproporphyrinogen oxidase activity: AMJ81041.1, AMJ81042.1, AMJ81043.1, AMJ81045.1, AMJ81046.1
Excinuclease ABC activity: rep, uvrA, uvrB, uvrC, AMJ83698.1
Mostly uncharacterized, incl. Flavodoxin-like, and PGBD superfamily: AMJ84660.1, AMJ81815.1, AMJ81816.1, AMJ82003.1, AMJ82004.1, AMJ82005.1, AMJ82006.1, AMJ82007.1, AMJ82010.1, AMJ82985.1, AMJ82986.1, AMJ84758.1, AMJ83214.1, AMJ83215.1, AMJ83216.1, AMJ84759.1
Mostly uncharacterized, incl. PGBD superfamily, and Protein-exporting ATPase activity: AMJ82003.1, AMJ82004.1, AMJ82005.1, AMJ82006.1, AMJ82007.1, AMJ82010.1, AMJ84758.1, AMJ83214.1, AMJ83215.1, AMJ83216.1, AMJ84759.1
Mixed, incl. Protein-exporting ATPase activity, and Cellular response to DNA damage stimulus: AMJ82004.1, AMJ82005.1, AMJ82006.1, AMJ82007.1, AMJ82010.1
Mixed, incl. PGBD superfamily, and Hedgehog signalling/DD-peptidase zinc-binding domain superfamily: AMJ84758.1, AMJ83214.1, AMJ83215.1, AMJ83216.1, AMJ84759.1
Mixed, incl. Flavodoxin-like, and Phosphatidic acid metabolic process: AMJ84660.1, AMJ81815.1, AMJ81816.1, AMJ82985.1, AMJ82986.1
Mixed, incl. Von Willebrand factor (vWF) type A domain, and BatD DUF11 like domain: AMJ84642.1, AMJ81600.1, AMJ81603.1, AMJ81606.1, AMJ82131.1, AMJ82132.1, AMJ82133.1, AMJ82134.1, AMJ82135.1, AMJ82136.1, AMJ82699.1, AMJ82700.1, AMJ82728.1, AMJ82729.1, AMJ82899.1, AMJ84860.1, greB, AMJ84449.1, AMJ84543.1, AMJ84544.1, AMJ84547.1, AMJ84548.1, AMJ84549.1, AMJ84550.1, AMJ84551.1, AMJ84552.1, AMJ84553.1, AMJ84554.1, AMJ84555.1
Mixed, incl. Von Willebrand factor (vWF) type A domain, and BatD DUF11 like domain: AMJ82131.1, AMJ82132.1, AMJ82133.1, AMJ82134.1, AMJ82135.1, AMJ82136.1, AMJ82699.1, AMJ82700.1, AMJ82899.1, AMJ84860.1, greB, AMJ84449.1, AMJ84543.1, AMJ84544.1, AMJ84547.1, AMJ84548.1, AMJ84549.1, AMJ84550.1, AMJ84551.1, AMJ84552.1, AMJ84553.1, AMJ84554.1, AMJ84555.1
Mixed, incl. Von Willebrand factor (vWF) type A domain, and BatD DUF11 like domain: AMJ82131.1, AMJ82132.1, AMJ82133.1, AMJ82134.1, AMJ82135.1, AMJ82136.1, AMJ82899.1, AMJ84547.1, AMJ84548.1, AMJ84549.1, AMJ84550.1, AMJ84551.1, AMJ84552.1, AMJ84553.1, AMJ84554.1, AMJ84555.1
Mixed, incl. Von Willebrand factor (vWF) type A domain, and BatD DUF11 like domain: AMJ82131.1, AMJ82132.1, AMJ82133.1, AMJ82134.1, AMJ82135.1, AMJ82136.1, AMJ84549.1, AMJ84550.1, AMJ84552.1, AMJ84553.1, AMJ84554.1
Mixed, incl. Von Willebrand factor, type A, and ATPase, AAA-3: AMJ82131.1, AMJ82132.1, AMJ82133.1, AMJ82134.1, AMJ82135.1, AMJ82136.1
Von Willebrand factor (vWF) type A domain, and BatD DUF11 like domain: AMJ84549.1, AMJ84550.1, AMJ84552.1, AMJ84553.1, AMJ84554.1
Mixed, incl. RNA capping, and YqgF/RNase H-like domain: AMJ82699.1, AMJ82700.1, AMJ84860.1, greB, AMJ84449.1
Mixed, incl. Glucose/Sorbosone dehydrogenase, and DNA damage sensor activity: AMJ84642.1, AMJ81600.1, AMJ81603.1, AMJ81606.1, AMJ82728.1, AMJ82729.1
Mostly uncharacterized, incl. Polyamine transport, and Protein of unknown function DUF6482: AMJ81554.1, AMJ83261.1, AMJ83262.1, AMJ83266.1, AMJ83267.1, AMJ83568.1, AMJ83569.1, AMJ83570.1, AMJ83571.1, AMJ83572.1, AMJ83573.1, AMJ83793.1, AMJ83794.1, AMJ83795.1
Mixed, incl. Protein of unknown function (DUF3703) , and Core-binding (CB) domain: AMJ83568.1, AMJ83569.1, AMJ83570.1, AMJ83571.1, AMJ83572.1, AMJ83573.1
Mixed, incl. Mechanosensitive ion channel activity, and SLC26A/SulP transporter domain: AMJ81089.1, AMJ81090.1, AMJ81428.1, AMJ81541.1, AMJ81542.1, AMJ81543.1, AMJ81720.1, AMJ81927.1, AMJ81928.1, AMJ81992.1, AMJ81993.1, AMJ81994.1, AMJ82201.1, AMJ82236.1, AMJ82237.1, AMJ82394.1, AMJ82422.1, AMJ82423.1, AMJ82427.1, AMJ82597.1, rimO, rlmJ, AMJ82839.1, AMJ82840.1, AMJ82841.1, AMJ83164.1, rlmF, AMJ83520.1, AMJ83531.1, AMJ83532.1, AMJ83533.1, AMJ83667.1, AMJ83938.1, AMJ84024.1, AMJ84266.1, AMJ84836.1
Mixed, incl. SLC26A/SulP transporter domain, and rRNA (adenine-N6-)-methyltransferase activity: AMJ81541.1, AMJ81542.1, AMJ81543.1, AMJ81927.1, AMJ81928.1, AMJ82201.1, AMJ82236.1, AMJ82237.1, rimO, rlmJ, AMJ82839.1, AMJ82840.1, AMJ82841.1, rlmF, AMJ83520.1, AMJ83531.1, AMJ83532.1, AMJ83533.1, AMJ84024.1
Mixed, incl. SLC26A/SulP transporter domain, and Methylthiotransferase: AMJ81541.1, AMJ81542.1, AMJ81543.1, AMJ81927.1, AMJ81928.1, rimO
Mixed, incl. rRNA (adenine-N6-)-methyltransferase activity, and Restriction endonuclease type II-like: AMJ82201.1, rlmF, AMJ83520.1, AMJ83531.1, AMJ83532.1, AMJ83533.1, AMJ84024.1
Mechanosensitive ion channel MscS, C-terminal, and Pyridine nucleotide-disulphide oxidoreductase: AMJ81089.1, AMJ81090.1, AMJ81428.1, AMJ81720.1, AMJ81992.1, AMJ81993.1, AMJ81994.1, AMJ82394.1, AMJ82422.1, AMJ82423.1, AMJ82427.1, AMJ82597.1, AMJ83164.1, AMJ83667.1, AMJ83938.1, AMJ84266.1
Mechanosensitive ion channel MscS, C-terminal: AMJ81089.1, AMJ81090.1, AMJ81428.1, AMJ81720.1, AMJ82394.1, AMJ82597.1, AMJ83164.1, AMJ83667.1, AMJ83938.1, AMJ84266.1
DNA replication, and DNA replication origin binding: dnaA, AMJ80950.1, recF, AMJ81157.1, dnaG, rnhB, dnaE, AMJ81996.1, AMJ82040.1, AMJ82493.1, rnhA, dnaQ, AMJ82576.1, AMJ82691.1, AMJ83290.1, AMJ83798.1, priA, AMJ84308.1, AMJ84398.1
Mechanosensitive ion channel MscS, C-terminal: AMJ81428.1, AMJ81720.1, AMJ82394.1, AMJ83938.1, AMJ84266.1
DNA replication, and DNA replication origin binding: dnaA, AMJ80950.1, recF, dnaG, dnaE, AMJ81996.1, AMJ82493.1, dnaQ, AMJ82576.1, AMJ82691.1, AMJ83290.1, AMJ83798.1, AMJ84308.1, AMJ84398.1
Mostly uncharacterized, incl. ATP-grasp fold, RimK-type, and RNA-directed DNA polymerase activity: AMJ81724.1, AMJ81725.1, AMJ81726.1, AMJ81727.1, AMJ81728.1, AMJ81729.1, AV941_05890, AMJ82019.1, AMJ82215.1, AMJ82216.1, AMJ82217.1, AMJ82610.1, AMJ82611.1, AMJ83128.1, AMJ83535.1, AMJ83536.1, AMJ83537.1, AMJ83679.1, AMJ83959.1, AMJ83960.1, rimK, AMJ84059.1, AMJ84060.1, AMJ84826.1, AMJ84324.1
Mixed, incl. ATP-grasp fold, RimK-type, and RNA-directed DNA polymerase activity: AMJ81724.1, AMJ81725.1, AMJ81726.1, AMJ81727.1, AMJ81728.1, AMJ81729.1, AMJ82215.1, AMJ82216.1, AMJ82217.1, AMJ82610.1, AMJ82611.1, AMJ83128.1, rimK, AMJ84059.1, AMJ84060.1, AMJ84826.1
Mixed, incl. ATP-grasp fold, RimK-type, and Sodium/calcium exchanger protein: AMJ82215.1, AMJ82216.1, AMJ82217.1, rimK, AMJ84059.1, AMJ84060.1, AMJ84826.1
